Organism: Salvia bowleyana
Source: MapMan bin assignment (PLAZA 5.0)

Genes assigned to this bin (2):
- SalBow8G5444
- SalBow8G1915

MapMan bin: Nutrient uptake > nitrogen assimilation > nitrate uptake system > transcriptional repressor (NIGT)
Identifier: 25.1.2.3
Parent bin: Nutrient uptake > nitrogen assimilation > nitrate uptake system
